S-adenosylmethioninamine biosynthesis in Neolentinus lepideus HHB14362 ss-1

Class: Amine and polyamine biosynthesis. Proteins placed by automatic annotation (unreviewed entries).

Other members. Genes: NEOLEDRAFT_1141407 (A0A165NNT3)
